Pyruvate fermentation in Paenibacillus uliginis N3/975

Class: Fermentation. Proteins placed by automatic annotation (unreviewed entries).

Sub-pathway: formate from pyruvate
Step 1 of 1: formate C-acetyltransferase (EC 2.3.1.54). Genes: SAMN05661091_3865 (A0A1X7HKH4)
  formate + acetyl-CoA = pyruvate + CoA [RHEA:11844]
